Pathway: Vancomycin resistance - Candidatus Desulfovibrio trichonymphae
KEGG pathway dtr01502
Organism: Candidatus Desulfovibrio trichonymphae (Prokaryotes > Bacteria > Thermodesulfobacteriota > Desulfovibrio)
The steps and any description are KEGG's general ones. This genome's genes are matched to them by orthology.
Class: Human Diseases > Drug resistance: antimicrobial

Vancomycin (VCM) is a glycopeptide antibiotic agent that inhibits the synthesis of peptidolgycan in the production of bacterial cell walls. It is active in most Gram-positive bacteria and acts by binding to the D-Ala-D-Ala C-terminus of pentapeptide, thus blocking the addition of subunits to the peptidoglycan backbone. The resistance to VCM was first described among enterococci in the late 1980s in Europe. Subsequently, vancomycin-resistant enteococci (VRE) have been observed in many countries. The genes encoding resistance are carried on plasmids that can tranfer themselves from cell to cell and on tranponsons that can jump from plamids to the chromosome. Up to now, at least six resistance operon types are characterized, namely VanA, VanB, VanC, VanD, VanE and VanG. The VanA and VanB operons are detected on plasmids or in the chromosome, whereas the rest are found in the chromosome. In addition, Streptomyces, which is non-pathogenic, non-glycopeptide-producing actinomycete, also shows high-level resistance to VCM. In Streptomyces, novel genes (vanK and vanJ) are characterized with no counterparts found in the resistance clusters of pathogenic bacteria. The expression of vancomycin resistance pathway is induced by the VanS-VanR two component system, and D-Ala-D-Lac or D-Ala-D-Ser dipsipeptides are formed in place of D-Ala-D-Ala dipeptide. Thus, VCM cannot bind to pentadepsipeptide[D-Lac] or pentadepsipeptide[D-Ser]. The D-Ala-D-Lac variation shows high levels of resistance to VCM, especially in VanA type, wheras the D-Ala-D-Ser variation shows low levels of resistance. The modified pepidoglycan can interact with cross-linking enzymes (PBPs), thus cell wall is successfully formed.

[Genes]
- ddl (RSDT_1039): D-alanine-D-alanine ligase [K01921; EC 6.3.2.4]
- alr (RSDT_1064): alanine racemase [K01775; EC 5.1.1.1]
- murF (RSDT_0354): UDP-N-acetylmuramoyl-tripeptide-D-alanyl-D-alanine ligase [K01929; EC 6.3.2.10]
- mraY (RSDT_0353): phospho-N-acetylmuramoyl-pentapeptide-transferase [K01000; EC 2.7.8.13]
- murG (RSDT_0350): UDP-diphospho-muramoylpentapeptide beta-N-acetylglucosaminyltransferase [K02563; EC 2.4.1.227]
